Organism: Aspergillus sclerotiicarbonarius CBS 121057. Proteins placed by automatic annotation (unreviewed entries).

Sub-pathway: 5-amino-1-(5-phospho-D-ribosyl)imidazole from N(2)-formyl-N(1)-(5-phospho-D-ribosyl)glycinamide
Step 1 of 2: phosphoribosylformylglycinamidine synthase (EC 6.3.5.3). Genes: BO78DRAFT_397636 (A0A319E9A7)
  N(2)-formyl-N(1)-(5-phospho-beta-D-ribosyl)glycinamide + L-glutamine + ATP + H2O = 2-formamido-N(1)-(5-O-phospho-beta-D-ribosyl)acetamidine + L-glutamate + ADP + phosphate + H(+) [RHEA:17129]
Step 2 of 2: phosphoribosylformylglycinamidine cyclo-ligase (EC 6.3.3.1); phosphoribosylamine--glycine ligase (EC 6.3.4.13). Genes: BO78DRAFT_466933 (A0A319F555)
  2-formamido-N(1)-(5-O-phospho-beta-D-ribosyl)acetamidine + ATP = 5-amino-1-(5-phospho-beta-D-ribosyl)imidazole + ADP + phosphate + H(+) [RHEA:23032]
  5-phospho-beta-D-ribosylamine + glycine + ATP = N(1)-(5-phospho-beta-D-ribosyl)glycinamide + ADP + phosphate + H(+) [RHEA:17453]

Sub-pathway: 5-amino-1-(5-phospho-D-ribosyl)imidazole-4-carboxylate from 5-amino-1-(5-phospho-D-ribosyl)imidazole (carboxylase route)
Step 1 of 1: phosphoribosylaminoimidazole carboxylase (EC 4.1.1.21). Genes: BO78DRAFT_392251 (A0A319ESL1)
  5-amino-1-(5-phospho-D-ribosyl)imidazole-4-carboxylate + H(+) = 5-amino-1-(5-phospho-beta-D-ribosyl)imidazole + CO2 [RHEA:10792]

Sub-pathway: 5-amino-1-(5-phospho-D-ribosyl)imidazole-4-carboxamide from 5-amino-1-(5-phospho-D-ribosyl)imidazole-4-carboxylate
Step 2 of 2: adenylosuccinate lyase (EC 4.3.2.2). Genes: BO78DRAFT_395873 (A0A319EKT9)
  (2S)-2-[5-amino-1-(5-phospho-beta-D-ribosyl)imidazole-4-carboxamido]succinate = 5-amino-1-(5-phospho-beta-D-ribosyl)imidazole-4-carboxamide + fumarate [RHEA:23920]
  N(6)-(1,2-dicarboxyethyl)-AMP = fumarate + AMP [RHEA:16853]

Sub-pathway: IMP from 5-formamido-1-(5-phospho-D-ribosyl)imidazole-4-carboxamide
Step 1 of 1: IMP cyclohydrolase (EC 3.5.4.10); phosphoribosylaminoimidazolecarboxamide formyltransferase (EC 2.1.2.3). Genes: BO78DRAFT_397056 (A0A319FHG9)
  IMP + H2O = 5-formamido-1-(5-phospho-D-ribosyl)imidazole-4-carboxamide [RHEA:18445]
  (6R)-10-formyltetrahydrofolate + 5-amino-1-(5-phospho-beta-D-ribosyl)imidazole-4-carboxamide = 5-formamido-1-(5-phospho-D-ribosyl)imidazole-4-carboxamide + (6S)-5,6,7,8-tetrahydrofolate [RHEA:22192]

Sub-pathway: N(1)-(5-phospho-D-ribosyl)glycinamide from 5-phospho-alpha-D-ribose 1-diphosphate
Step 1 of 2: amidophosphoribosyltransferase (EC 2.4.2.14). Genes: BO78DRAFT_181486 (A0A319EM19)
  5-phospho-beta-D-ribosylamine + L-glutamate + diphosphate = 5-phospho-alpha-D-ribose 1-diphosphate + L-glutamine + H2O [RHEA:14905]

Not placed at a step:
Other members. Genes: BO78DRAFT_377617 (A0A319EN06)

Pathway: IMP biosynthesis via de novo pathway (purine metabolism) in Aspergillus sclerotiicarbonarius CBS 121057.
